Organism: Dichomitus squalens. Proteins placed by automatic annotation (unreviewed entries).

Sub-pathway: malonyl-CoA from acetyl-CoA
Step 1 of 1: biotin carboxylase (EC 6.3.4.14); acetyl-CoA carboxylase (EC 6.4.1.2). Genes: BD310DRAFT_847436 (A0A4Q9Q1R2)
  N(6)-biotinyl-L-lysyl-[protein] + hydrogencarbonate + ATP = N(6)-carboxybiotinyl-L-lysyl-[protein] + ADP + phosphate + H(+) [RHEA:13501]
  hydrogencarbonate + acetyl-CoA + ATP = malonyl-CoA + ADP + phosphate + H(+) [RHEA:11308]

Pathway: malonyl-CoA biosynthesis (lipid metabolism) in Dichomitus squalens.
